# IL31RA
Organism: Equus caballus

Ligands in cell-cell communication lists:
- IL31: listed by ConnectomeDB2025; inferred from the human pair; PMID 15184896